# Benzoate degradation - Terrabacter sp. C0L_2
KEGG pathway ted00362
Organism: Terrabacter sp. C0L_2 (Prokaryotes > Bacteria > Actinomycetota > Terrabacter)
Genes are placed on KEGG's reference pathway by orthology. The organism may not use every step.
Class: Metabolism > Xenobiotics biodegradation and metabolism

Reactions:
- Cyclohexane-1-carboxylate => trans-4-Hydroxycyclohexanecarboxylate. Cyclohexane-1-carboxylate + 2 Reduced ferredoxin + Oxygen + 2 H+ <=> trans-4-Hydroxycyclohexanecarboxylate + 2 Oxidized ferredoxin + H2O (R13327, EC 1.14.15.40). Catalysed by 3-phenylpropionate/trans-cinnamate dioxygenase ferredoxin reductase component: U5C87_19190.
- 2-Hydroxymuconate <=> gamma-Oxalocrotonate (R03966, EC 5.3.2.6). Catalysed by 4-oxalocrotonate tautomerase: U5C87_05510.
- 3-Oxoadipyl-CoA => Succinyl-CoA + Acetyl-CoA. Succinyl-CoA + Acetyl-CoA <=> CoA + 3-Oxoadipyl-CoA (R00829, EC 2.3.1.16). Catalysed by acetyl-CoA acyltransferase: U5C87_15455.
- 3-Oxopimeloyl-CoA => Glutaryl-CoA. 3-Oxopimeloyl-CoA + CoA <=> Glutaryl-CoA + Acetyl-CoA (R05586, EC 2.3.1.16). Catalysed by acetyl-CoA acyltransferase: U5C87_15455.
- Crotonoyl-CoA => (S)-3-Hydroxybutanoyl-CoA. (S)-3-Hydroxybutanoyl-CoA <=> Crotonoyl-CoA + H2O (R03026, EC 4.2.1.17). Catalysed by enoyl-CoA hydratase: U5C87_07170, U5C87_19705.
- (S)-3-Hydroxybutanoyl-CoA => Acetoacetyl-CoA. (S)-3-Hydroxybutanoyl-CoA + NADP+ <=> Acetoacetyl-CoA + NADPH + H+ (R01976, EC 1.1.1.157). Catalysed by 3-hydroxybutyryl-CoA dehydrogenase: U5C87_07005, U5C87_19850.
- Acetoacetyl-CoA => Acetyl-CoA. 2 Acetyl-CoA <=> CoA + Acetoacetyl-CoA (R00238, EC 2.3.1.16, 2.3.1.9). Catalysed by acetyl-CoA C-acetyltransferase: U5C87_10030, U5C87_15170, U5C87_19795, U5C87_20670; acetyl-CoA acyltransferase: U5C87_15455.
